# Cldn23
Organism: Mus musculus (translated from human by orthology)
Evidence: text mining, prediction, high-throughput screens or automatic expansion of pathway diagrams; not curated as such by hand
Identifier: Q9D7D7
Protein name: Claudin-23

Text-mined or predicted regulation:
- Transcription factors without a cited paper, each regulates transcription of Cldn23: Cbx2 [ReMap, DoRothEA confidence D]; Cebpa [ARACNe-GTEx, PAZAR, DoRothEA confidence D]; Ctcf, E2f4, Egr1, Esr1, Fos, Foxa1, Gata2, Gata3, Hnf4a, Mitf, Stat1, Tfap2c, Tp53 [PAZAR, DoRothEA confidence D]